L-histidine biosynthesis in Flavobacterium frigoris PS1

Class: Amino-acid biosynthesis. Proteins placed by automatic annotation (unreviewed entries).

Sub-pathway: L-histidine from 5-phospho-alpha-D-ribose 1-diphosphate
Step 1 of 9: ATP phosphoribosyltransferase (EC 2.4.2.17). Genes: hisG (HJ01_02958, H7FUU1)
  1-(5-phospho-beta-D-ribosyl)-ATP + diphosphate = 5-phospho-alpha-D-ribose 1-diphosphate + ATP [RHEA:18473]
Step 3 of 9: phosphoribosyl-AMP cyclohydrolase (EC 3.5.4.19); phosphoribosyl-ATP diphosphatase (EC 3.6.1.31). Genes: hisI (HJ01_02966, H7FUU9)
  1-(5-phospho-beta-D-ribosyl)-5'-AMP + H2O = 1-(5-phospho-beta-D-ribosyl)-5-[(5-phospho-beta-D-ribosylamino)methylideneamino]imidazole-4-carboxamide [RHEA:20049]
  1-(5-phospho-beta-D-ribosyl)-ATP + H2O = 1-(5-phospho-beta-D-ribosyl)-5'-AMP + diphosphate + H(+) [RHEA:22828]
Step 4 of 9: 1-(5-phosphoribosyl)-5-[(5-phosphoribosylamino)methylideneamino]imidazole-4-carboxamide isomerase (EC 5.3.1.16). Genes: hisA (HJ01_02964, H7FUU7)
  1-(5-phospho-beta-D-ribosyl)-5-[(5-phospho-beta-D-ribosylamino)methylideneamino]imidazole-4-carboxamide = 5-[(5-phospho-1-deoxy-D-ribulos-1-ylimino)methylamino]-1-(5-phospho-beta-D-ribosyl)imidazole-4-carboxamide [RHEA:15469]
Step 5 of 9: imidazole glycerol-phosphate synthase (EC 4.3.2.10). Genes: hisF (HJ01_02965, H7FUU8)
  5-[(5-phospho-1-deoxy-D-ribulos-1-ylimino)methylamino]-1-(5-phospho-beta-D-ribosyl)imidazole-4-carboxamide + L-glutamine = D-erythro-1-(imidazol-4-yl)glycerol 3-phosphate + 5-amino-1-(5-phospho-beta-D-ribosyl)imidazole-4-carboxamide + L-glutamate + H(+) [RHEA:24793]
Step 5 of 9: imidazole glycerol-phosphate synthase (EC 4.3.2.10); glutaminase (EC 3.5.1.2). Genes: hisH (HJ01_02963, H7FUU6)
  5-[(5-phospho-1-deoxy-D-ribulos-1-ylimino)methylamino]-1-(5-phospho-beta-D-ribosyl)imidazole-4-carboxamide + L-glutamine = D-erythro-1-(imidazol-4-yl)glycerol 3-phosphate + 5-amino-1-(5-phospho-beta-D-ribosyl)imidazole-4-carboxamide + L-glutamate + H(+) [RHEA:24793]
  L-glutamine + H2O = L-glutamate + NH4(+) [RHEA:15889]
Step 6 of 9: imidazoleglycerol-phosphate dehydratase (EC 4.2.1.19); histidinol-phosphatase (EC 3.1.3.15). Genes: hisB (HJ01_02962, H7FUU5)
  D-erythro-1-(imidazol-4-yl)glycerol 3-phosphate = 3-(imidazol-4-yl)-2-oxopropyl phosphate + H2O [RHEA:11040]
  L-histidinol phosphate + H2O = L-histidinol + phosphate [RHEA:14465]
Step 7 of 9: histidinol-phosphate transaminase (EC 2.6.1.9). Genes: hisC (HJ01_02960, H7FUU3)
  L-histidinol phosphate + 2-oxoglutarate = 3-(imidazol-4-yl)-2-oxopropyl phosphate + L-glutamate [RHEA:23744]
Step 9 of 9: histidinol dehydrogenase (EC 1.1.1.23). Genes: hisD (HJ01_02959, H7FUU2)
  L-histidinol + 2 NAD(+) + H2O = L-histidine + 2 NADH + 3 H(+) [RHEA:20641]
